MapMan bin: Protein homeostasis > ubiquitin-proteasome system > ubiquitin-fold protein deconjugation > ubiquitin deconjugation > UCH deubiquitinase activities > deubiquitinase (UCH1/2)
Species: Oryza sativa Japonica Group
Database: MapMan bin assignment (MapMan store resource 541)
Identifier: 19.2.3.1.3.1
Parent bin: Protein homeostasis > ubiquitin-proteasome system > ubiquitin-fold protein deconjugation > ubiquitin deconjugation > UCH deubiquitinase activities

Genes assigned to this bin (2):
- LOC4328506 (ubiquitin carboxyl-terminal hydrolase 2)
- LOC4331185 (ubiquitin carboxyl-terminal hydrolase 2)
